UDP-α-D-glucose biosynthesis I

Organism: Elaeis guineensis
Source: OilpalmCyc enzyme list, placed on PMN pathways by enzyme name (computationally predicted pathway/genome database)

Reaction steps:
1. D-glucopyranose 6-phosphate <=> α-D-glucopyranose 1-phosphate (EC 5.4.2.2; PHOSPHOGLUCMUT-RXN)
   enzyme: phosphoglucomutase, encoded by p5.00_sc00129_p0026, p5.00_sc00058_p0072, p5.00_sc00205_p0025, p5.00_sc00001_p0653, p5.00_sc00001_p0816, p5.00_sc00339_p0001, p5.00_sc00339_p0002, p5.00_sc00002_p0495, p5.00_sc01902_p0001
2. α-D-glucopyranose 1-phosphate + UTP + H+ <=> UDP-α-D-glucose + diphosphate (EC 2.7.7.64, 2.7.7.9; GLUC1PURIDYLTRANS-RXN)
   no enzyme is linked to this step in the database

Genes (9): p5.00_sc00129_p0026, p5.00_sc00058_p0072, p5.00_sc00205_p0025, p5.00_sc00001_p0653, p5.00_sc00001_p0816, p5.00_sc00339_p0001, p5.00_sc00339_p0002, p5.00_sc00002_p0495, p5.00_sc01902_p0001

Identifier: PWY-7343
Synonyms: UDP-D-glucose biosynthesis
Pathway class: UDP-sugar Biosynthesis
Part of: sucrose biosynthesis I (from photosynthesis)
Evidence in the reference record: experimental

Summary (from the reference record of this pathway):
D-glucose is an extremely abundant monosaccharide that is used as an energy source in most organisms, from bacteria to humans. In humans D-glucose is the key source of energy, through aerobic respiration, but other organisms can also metabolize glucose by anaerobic respiration and fermentation. D-Glucose is also used as a precursor for the synthesis of several important substances, such as cellulose and chitin. Many organisms store glucose as an energy and carbon reserve in the form of polymers such as starch and glycogen. In addition, D-glucose is often added onto certain proteins and lipids through glycosylation, which is often critical for their functioning. The form of D-glucose used in biosynthesis is the activated sugar-nucleotide form, and usually the UDP-derived form UDP-α-D-glucose. This common activated form of glucose participates in a variety of enzymatic reactions in the cell, including the synthesis of many polysaccharaides (such as glycogen, starch, laminarin and cellulose), disaccharides (such as sucrose and α,α-trehalose) and a very large number of β-glucosides. It is also the starting molecule for the synthesis of many modified sugars that participate in the synthesis of surface polysaccharides such as the O-antigens of Gram-negative bacteria and the S-layer of Gram-positive bacteria (see superpathway of UDP-glucose-derived O-antigen building blocks biosynthesis). UDP-α-D-glucose can be converted by the enzyme EC 5.1.3.2, UDP-glucose 4-epimerase into UDP-α-D-galactose, which is a precursor for many polysaccharides on its own. It has been suggested that UDP-D-glucose can also act as an extracellular signaling molecule [PMID 12695547].
